AMP biosynthesis via salvage pathway in Bathymodiolus thermophilus thioautotrophic gill symbiont

Class: Purine metabolism. Proteins placed by automatic annotation (unreviewed entries).

Sub-pathway: AMP from ADP
Step 1 of 1: adenylate kinase (EC 2.7.4.3). Genes: adk (THERMOS_1144, A0A1J5UF54)
  AMP + ATP = 2 ADP [RHEA:12973]
